Glutamine biosynthesis in Pelodictyon luteolum DSM 273

Genome GCF_000012485.1 (Chlorobiota); 4 of 6 orthologous groups present.

- GltB1, Glutamate synthase domain 1 (COG0067; EC 1.4.1.13): PLUT_RS02595 (WP_011357265.1, 1533 aa)
- GltB2, Glutamate synthase domain 2 (COG0069; EC 1.4.1.13): PLUT_RS02595 (WP_011357265.1, 1533 aa)
- GltB3, Glutamate synthase domain 3 (COG0070; EC 1.4.1.13): PLUT_RS02595 (WP_011357265.1, 1533 aa)
- GltD, NADPH-dependent glutamate synthase small chain (COG0493; EC 1.4.1.13): PLUT_RS00190 (WP_011356804.1, 578 aa), PLUT_RS02600 (WP_011357266.1, 492 aa), PLUT_RS08745 (WP_011358419.1, 483 aa), PLUT_RS08970 (WP_011358463.1, 654 aa)
Not found in this genome: GdhA (COG0334), GlnA (COG0174)
